# Multi-process regulation > phosphatidylinositol and inositol phosphate system > biosynthesis > phosphatidylinositol kinase activities > phosphatidylinositol 4-kinase activities > phosphatidylinositol 4-kinase (PI4K-alpha)

Organism: Secale cereale
Source: MapMan bin assignment (PLAZA 5.0)

Genes assigned to this bin (1):
- GWHGASIY018366

Identifier: 27.5.1.4.2.1
Parent bin: Multi-process regulation > phosphatidylinositol and inositol phosphate system > biosynthesis > phosphatidylinositol kinase activities > phosphatidylinositol 4-kinase activities
